Urea cycle in Bos taurus

Class: Nitrogen metabolism. Proteins placed by automatic annotation (unreviewed entries).

Sub-pathway: L-arginine and fumarate from (N(omega)-L-arginino)succinate
Step 1 of 1: argininosuccinate lyase (EC 4.3.2.1). Genes: ASL (A0A3Q1MI98)
  2-(N(omega)-L-arginino)succinate = fumarate + L-arginine [RHEA:24020]

Sub-pathway: L-citrulline from L-ornithine and carbamoyl phosphate
Step 1 of 1: ornithine carbamoyltransferase (EC 2.1.3.3). Genes: OTC (F1MNG5)
  carbamoyl phosphate + L-ornithine = L-citrulline + phosphate + H(+) [RHEA:19513]

Sub-pathway: L-ornithine and urea from L-arginine
Step 1 of 1: arginase (EC 3.5.3.1). Genes: ARG2 (F1N1Z5)
  L-arginine + H2O = urea + L-ornithine [RHEA:20569]

Not placed at a step:
Other members. Genes: ASS (C4P325)
